Metabolism and regulation

Organism: Glycine max
Source: Plant Reactome R-GMA-2744345; GO: metabolic process (GO:0008152)

Inferred computationally, by protein orthology, from the curated rice pathway; names of forms and residue numbers follow that pathway's proteins.

Child pathways:
- Generation of precursor metabolites and energy
- Amino acid metabolism
- Amine and polyamine biosynthesis
- Carbohydrate metabolism
- Cofactor biosyntheses
- Detoxification
- Hormone signaling, transport, and metabolism
- Secondary metabolism
- Fatty acid and lipid metabolism
- Inorganic nutrients metabolism
- Nucleotide metabolism
- Photorespiration

Members (sub-pathways included) (1867): 4CL1, 4CL2, AAH, AAH2, AAPT1, AAT, ACS2, ADC, ADH2, AFB3A, AFB3B, AK-HSDH, ALAAT2, ALDH10A2, ALDH12A1, ALDH12A2, ALDH12A3, ALDH18B1, ALDH18B3, ALDH5F1, ALDH5F2, ALDH6B1, ALDH6B2, ALDH6B3, ALDH7B1, ALDH7B2, ANS2, ANS3, AOC3, AOC4, AOC5, AOC6, APX2, ASP1, AUX28, BEHL1, BES1-1, BES1-10, BES1-11, BES1-12, BES1-4, BES1-6, BES1-9, BIN2, BZIP42, BZIP90, BZIP98, BZIP99, BZL2, BZL3, C4H, CA1, CCR, CHS13, COI1, CYN, CYP701A16, CYP707A1A, CYP71A10, CYP98A2, D14, DAO, DES1.1, DES1.2, DHFR-TS, DHPS1, DW1, DXR1, DXR2, EDS1-2, EIN4, ERA1A, ERA1B, F3H, FAD2-1A, FAD2-1B, FAD2-2, FAD2-2B, FAD2-2D, FAD3-2b, FAD3A, FAD3B, FAD3C, FAD6.1, FAD7-1, FAD7-2, FAD8-1, FAD8.2, FBP, FNSII-1, FNSII-2, GA2OX4, GAI1, GAMMA-TMT, GAPC1, GAPDH, GBSSIa, GF14A, GF14B, GID1C2, GK, GLYII-6, GLYMA_01G016700, GLYMA_01G018400, GLYMA_01G035200, GLYMA_01G039300, GLYMA_01G062200, GLYMA_01G071800, GLYMA_01G114500, GLYMA_01G120200, GLYMA_01G139300, GLYMA_01G160000, GLYMA_01G186200, GLYMA_01G198600, GLYMA_01G201400, GLYMA_01G206600, GLYMA_02G008700, GLYMA_02G018800, GLYMA_02G068800, GLYMA_02G069400, GLYMA_02G086200, GLYMA_02G113000, GLYMA_02G118700, GLYMA_02G132400, GLYMA_02G162100, GLYMA_02G213700, GLYMA_02G243900, GLYMA_02G284600, GLYMA_02G303000, GLYMA_03G028000, GLYMA_03G062900, GLYMA_03G121600, GLYMA_03G128300, GLYMA_03G137900, GLYMA_03G154400, GLYMA_03G156500, GLYMA_03G185500, GLYMA_04G006000, GLYMA_04G089300, GLYMA_04G167700, GLYMA_04G177700, GLYMA_04G205500, GLYMA_04G219300, GLYMA_05G033500, GLYMA_05G034900, GLYMA_05G042400, GLYMA_05G042500, GLYMA_05G046900, GLYMA_05G050300, GLYMA_05G051900, GLYMA_05G100200, GLYMA_05G106300, GLYMA_05G114400, GLYMA_05G143800, GLYMA_05G160000, GLYMA_05G194100, GLYMA_05G207100, GLYMA_06G001000, GLYMA_06G005600, GLYMA_06G009800, GLYMA_06G012100, GLYMA_06G018000, GLYMA_06G020500, GLYMA_06G037300, GLYMA_06G061700, GLYMA_06G061900, GLYMA_06G085800, GLYMA_06G090400, GLYMA_06G095500, GLYMA_06G115000, GLYMA_06G146600, GLYMA_06G162000, GLYMA_06G178700, GLYMA_06G178800, GLYMA_06G233800, GLYMA_06G234200, GLYMA_06G283200, GLYMA_07G028000, GLYMA_07G064600, GLYMA_07G096600, GLYMA_07G116600, GLYMA_07G151500, GLYMA_07G164600, GLYMA_07G252600, GLYMA_08G002100, GLYMA_08G043400, GLYMA_08G048600, GLYMA_08G063000, GLYMA_08G063200, GLYMA_08G101300, GLYMA_08G142900, GLYMA_08G148300, GLYMA_08G164100, GLYMA_08G176300, GLYMA_08G177500, GLYMA_08G197100, GLYMA_08G197200, GLYMA_08G200700, GLYMA_08G211700, GLYMA_08G214200, GLYMA_08G214700, GLYMA_08G219400, GLYMA_08G264000, GLYMA_08G309800, GLYMA_08G358800, GLYMA_08G365300, GLYMA_09G004700, GLYMA_09G052800, GLYMA_09G061800, GLYMA_09G064700, GLYMA_09G070400, GLYMA_09G070700, GLYMA_09G109500, GLYMA_09G119000, GLYMA_09G176300, GLYMA_09G240600, GLYMA_09G272700, GLYMA_10G003300, GLYMA_10G031100, GLYMA_10G036300, GLYMA_10G039600, GLYMA_10G053600, GLYMA_10G064300, GLYMA_10G065700, GLYMA_10G072300, GLYMA_10G072600, GLYMA_10G095500, GLYMA_10G104100, GLYMA_10G123800, GLYMA_10G150000, GLYMA_10G177700, GLYMA_10G178600, GLYMA_10G188500, GLYMA_10G209800, GLYMA_10G226100, GLYMA_10G227600, GLYMA_10G247900, GLYMA_10G248300, GLYMA_10G286100, GLYMA_10G296200, GLYMA_11G015400, GLYMA_11G021800, GLYMA_11G030800, GLYMA_11G047200, GLYMA_11G055700, GLYMA_11G070400, GLYMA_11G095400, GLYMA_11G118700, GLYMA_11G180900, GLYMA_11G207800, GLYMA_11G225500, GLYMA_11G238200, GLYMA_12G014200, GLYMA_12G036600, GLYMA_12G058300, GLYMA_12G084100, GLYMA_12G139900, GLYMA_12G153000, GLYMA_12G161000, GLYMA_12G176600, GLYMA_12G190600, GLYMA_12G236700, GLYMA_13G004900, GLYMA_13G024700, GLYMA_13G025200, GLYMA_13G083800, GLYMA_13G115500, GLYMA_13G117100, GLYMA_13G122800, GLYMA_13G140600, GLYMA_13G189900, GLYMA_13G207900, GLYMA_13G255700, GLYMA_13G294900, GLYMA_13G311100, GLYMA_13G320500, GLYMA_13G332600, GLYMA_13G336200, GLYMA_13G370400, GLYMA_14G009300, GLYMA_14G018600, GLYMA_14G029200, GLYMA_14G049200, GLYMA_14G066400, GLYMA_14G089500, GLYMA_14G096900, GLYMA_14G101200, GLYMA_14G115200, GLYMA_14G120400, GLYMA_14G128200, GLYMA_14G136800, GLYMA_14G149700, GLYMA_14G162300, GLYMA_14G176600, GLYMA_14G180200, GLYMA_14G209700, GLYMA_14G213200, GLYMA_14G218800, GLYMA_14G221900, GLYMA_15G002600, GLYMA_15G008400, GLYMA_15G008500, GLYMA_15G034000, GLYMA_15G051800, GLYMA_15G073000, GLYMA_15G078800, GLYMA_15G105900, GLYMA_15G121300, GLYMA_15G168100, GLYMA_15G178600, GLYMA_15G186600, GLYMA_15G195200, GLYMA_15G245500, GLYMA_15G250100, GLYMA_16G023100, GLYMA_16G028900, GLYMA_16G064700, GLYMA_16G066200, GLYMA_16G093300, GLYMA_16G098300, GLYMA_16G114900, GLYMA_16G150200, GLYMA_16G218500, GLYMA_17G002400, GLYMA_17G015500, GLYMA_17G068600, GLYMA_17G097700, GLYMA_17G101600, GLYMA_17G125100, GLYMA_17G125300, GLYMA_17G159700, GLYMA_17G174500, GLYMA_17G179800, GLYMA_17G196900, GLYMA_17G212500, GLYMA_17G226900, GLYMA_17G256100, GLYMA_18G002200, GLYMA_18G002900, GLYMA_18G026600, GLYMA_18G028800, GLYMA_18G052200, GLYMA_18G138400, GLYMA_18G148300, GLYMA_18G182300, GLYMA_18G238300, GLYMA_18G255800, GLYMA_18G260100, GLYMA_18G296900, GLYMA_18G302100, GLYMA_19G037600, GLYMA_19G042400, GLYMA_19G046900, GLYMA_19G047000, GLYMA_19G049300, GLYMA_19G120600, GLYMA_19G128800, GLYMA_19G130800, GLYMA_19G147300, GLYMA_19G154100, GLYMA_19G163900, GLYMA_19G168500, GLYMA_19G182000, GLYMA_19G187700, GLYMA_19G237700, GLYMA_19G237900, GLYMA_19G249100, GLYMA_20G005900, GLYMA_20G012200, GLYMA_20G026400, GLYMA_20G047100, GLYMA_20G087000, GLYMA_20G095000, GLYMA_20G166000, GLYMA_20G208500, GLYMA_20G210400, GLYMA_20G211500, GLYMA_U025400, GMP1, GMP2, GR, GS-2, GSA1, GSTZ3, HDA1, HDA11, HDA16, HDA3, HDA7, HEMB, HGO1, HPPD, ICS1, IFR, IFR1, IFR2, IFS1, IFS2, IMPDH1, INR2, ITPK1, ITPK2, ITPK4, LOC100037476, LOC100101896, LOC100125585, LOC100127429, LOC100170674, LOC100170730, LOC100170733, LOC100170738, LOC100170756, LOC100217338, LOC100217339, LOC100301883, LOC100301884, LOC100305732, LOC100305775, LOC100305815, LOC100305885, LOC100305976, LOC100306164, LOC100306241, LOC100306295, LOC100306364, LOC100306378, LOC100306570, LOC100306590, LOC100499624, LOC100499625, LOC100499668, LOC100499845, LOC100499872, LOC100500036, LOC100500085, LOC100500260, LOC100500423, LOC100500425, LOC100500448, LOC100500596, LOC100500602, LOC100526908, LOC100526928, LOC100526933, LOC100526948, LOC100526989, LOC100526991, LOC100527033, LOC100527034, LOC100527191, LOC100527283, LOC100527297, LOC100527305, LOC100527364, LOC100527448, LOC100527490, LOC100527532, LOC100527653, LOC100527679, LOC100527747, LOC100527811, LOC100527938, LOC100775207, LOC100775308, LOC100775369, LOC100775394, LOC100775449, LOC100775490, LOC100775527, LOC100775552, LOC100775553, LOC100775700, LOC100775779, LOC100775812, LOC100775877, LOC100775878, LOC100775955, LOC100775969, LOC100775983, LOC100775988, LOC100776048, LOC100776096, LOC100776106, LOC100776131, LOC100776148, LOC100776166, LOC100776213, LOC100776233, LOC100776241, LOC100776301, LOC100776356, LOC100776376, LOC100776419, LOC100776446, LOC100776452, LOC100776502, LOC100776569, LOC100776677, LOC100776715, LOC100776777, LOC100776931, LOC100776954, LOC100776994, LOC100777027, LOC100777033, LOC100777055, LOC100777098, LOC100777099, LOC100777124, LOC100777145, LOC100777153, LOC100777200, LOC100777278, LOC100777296, LOC100777317, LOC100777441, LOC100777515, LOC100777528, LOC100777558, LOC100777587, LOC100777649, LOC100777679, LOC100777692, LOC100777694, LOC100777749, LOC100777770, LOC100777867, LOC100777890, LOC100777928, LOC100777944, LOC100777953, LOC100777999, LOC100778050, LOC100778131, LOC100778135, LOC100778149, LOC100778173, LOC100778177, LOC100778188, LOC100778321, LOC100778357, LOC100778363, LOC100778397, LOC100778423, LOC100778443, LOC100778473, LOC100778495, LOC100778529, LOC100778531, LOC100778549, LOC100778586, LOC100778673, LOC100778723, LOC100778729, LOC100778753, LOC100778763, LOC100778769, LOC100778778, LOC100778831, LOC100778889, LOC100778925, LOC100778982, LOC100779074, LOC100779106, LOC100779132, LOC100779167, LOC100779171, LOC100779198, LOC100779210, LOC100779381, LOC100779400, LOC100779448, LOC100779548, LOC100779588, LOC100779668, LOC100779810, LOC100779834, LOC100779860, LOC100779909, LOC100779932, LOC100779933, LOC100779934, LOC100780057, LOC100780093, LOC100780166, LOC100780213, LOC100780246, LOC100780254, LOC100780268, LOC100780284, LOC100780325, LOC100780327, LOC100780405, LOC100780449, LOC100780467, LOC100780534, LOC100780554, LOC100780597, LOC100780600, LOC100780684, LOC100780741, LOC100780764, LOC100780821, LOC100780873, LOC100780892, LOC100780917, LOC100780932, LOC100781076, LOC100781113, LOC100781161, LOC100781197, LOC100781238, LOC100781239, LOC100781340, LOC100781418, LOC100781465, LOC100781532, LOC100781551, LOC100781580, LOC100781590, LOC100781618, LOC100781644, LOC100781659, LOC100781660, LOC100781665, LOC100781676, LOC100781680, LOC100781806, LOC100781847, LOC100781863, LOC100781866, LOC100781868, LOC100781909, LOC100781971, LOC100782001, LOC100782083, LOC100782107, LOC100782137, LOC100782140, LOC100782213, LOC100782286, LOC100782332, LOC100782450, LOC100782595, LOC100782627, LOC100782644, LOC100782688, LOC100782718, LOC100782743, LOC100782777, LOC100782806, LOC100782830, LOC100782859, LOC100782910, LOC100782912, LOC100782924, LOC100783008, LOC100783032, LOC100783060, LOC100783062, LOC100783078, LOC100783082, LOC100783089, LOC100783133, LOC100783140, LOC100783162, LOC100783169, LOC100783250, LOC100783318, LOC100783397, LOC100783430, LOC100783538, LOC100783594, LOC100783631, LOC100783691, LOC100783701, LOC100783766, LOC100783787, LOC100783830, LOC100783902, LOC100783936, LOC100783948, LOC100783950, LOC100783967, LOC100783986, LOC100784046, LOC100784207, LOC100784290, LOC100784293, LOC100784312, LOC100784330, LOC100784362, LOC100784392, LOC100784434, LOC100784455, LOC100784459, LOC100784486, LOC100784531, LOC100784540, LOC100784737, LOC100784752, LOC100784845, LOC100784846, LOC100784866, LOC100784872, LOC100784879, LOC100784881, LOC100784882, LOC100784900, LOC100784957, LOC100784989, LOC100785132, LOC100785163, LOC100785182, LOC100785254, LOC100785306, LOC100785333, LOC100785393, LOC100785464, LOC100785480, LOC100785490, LOC100785492, LOC100785505, LOC100785526, LOC100785593, LOC100785607, LOC100785614, LOC100785621, LOC100785643, LOC100785666, LOC100785687, LOC100785708, LOC100785725, LOC100785791, LOC100785862, LOC100785968, LOC100786062, LOC100786121, LOC100786122, LOC100786129, LOC100786173, LOC100786176, LOC100786249, LOC100786253, LOC100786311, LOC100786313, LOC100786329, LOC100786389, LOC100786393, LOC100786428, LOC100786470, LOC100786504, LOC100786514, LOC100786573, LOC100786630, LOC100786646, LOC100786653, LOC100786658, LOC100786675, LOC100786714, LOC100786829, LOC100786832, LOC100786860, LOC100786887, LOC100786908, LOC100786939, LOC100786941, LOC100786956, LOC100786978, LOC100787048, LOC100787061, LOC100787097, LOC100787098, LOC100787135, LOC100787173, LOC100787182, LOC100787202, LOC100787227, LOC100787294, LOC100787298, LOC100787351, LOC100787378, LOC100787425, LOC100787459, LOC100787528, LOC100787558, LOC100787587, LOC100787590, LOC100787662, LOC100787744, LOC100787745, LOC100787759, LOC100787812, LOC100787822, LOC100787850, LOC100787860, LOC100787937, LOC100787949, LOC100787995, LOC100788028, LOC100788040, LOC100788043, LOC100788090, LOC100788122, LOC100788172, LOC100788183, LOC100788308, LOC100788319, LOC100788347, LOC100788368, LOC100788406, LOC100788435, LOC100788440, LOC100788470, LOC100788485, LOC100788584, LOC100788585, LOC100788658, LOC100788665, LOC100788739, LOC100788766, LOC100788806, LOC100788844, LOC100788924, LOC100788930, LOC100788955, LOC100788959, LOC100788961, LOC100789058, LOC100789070, LOC100789077, LOC100789143, LOC100789150, LOC100789206, LOC100789207, LOC100789210, LOC100789268, LOC100789279, LOC100789313, LOC100789340, LOC100789346, LOC100789347, LOC100789365, LOC100789434, LOC100789475, LOC100789554, LOC100789585, LOC100789607, LOC100789617, LOC100789627, LOC100789635, LOC100789675, LOC100789693, LOC100789699, LOC100789754, LOC100789764, LOC100789771, LOC100789799, LOC100789817, LOC100789821, LOC100789879, LOC100789906, LOC100789920, LOC100789951, LOC100790033, LOC100790064, LOC100790087, LOC100790110, LOC100790130, LOC100790140, LOC100790168, LOC100790183, LOC100790187, LOC100790218, LOC100790220, LOC100790274, LOC100790276, LOC100790282, LOC100790289, LOC100790347, LOC100790396, LOC100790406, LOC100790430, LOC100790567, LOC100790574, LOC100790621, LOC100790629, LOC100790757, LOC100790775, LOC100790801, LOC100790810, LOC100790820, LOC100790835, LOC100790854, LOC100790882, LOC100790890, LOC100790894, LOC100790900, LOC100790952, LOC100790973, LOC100791000, LOC100791007, LOC100791024, LOC100791063, LOC100791074, LOC100791095, LOC100791219, LOC100791285, LOC100791297, LOC100791341, LOC100791378, LOC100791442, LOC100791507, LOC100791609, LOC100791677, LOC100791686, LOC100791726, LOC100791754, LOC100791886, LOC100791895, LOC100791902, LOC100791928, LOC100792044, LOC100792053, LOC100792055, LOC100792063, LOC100792072, LOC100792085, LOC100792088, LOC100792137, LOC100792172, LOC100792213, LOC100792326, LOC100792353, LOC100792355, LOC100792369, LOC100792382, LOC100792394, LOC100792395, LOC100792405, LOC100792482, LOC100792493, LOC100792499, LOC100792563, LOC100792666, LOC100792708, LOC100792747, LOC100792812, LOC100792858, LOC100792879, LOC100792998, LOC100793000, LOC100793028, LOC100793061, LOC100793081, LOC100793104, LOC100793156, LOC100793208, LOC100793224, LOC100793238, LOC100793268, LOC100793356, LOC100793371, LOC100793412, LOC100793426, LOC100793496, LOC100793500, LOC100793538, LOC100793552, LOC100793575, LOC100793576, LOC100793599, LOC100793614, LOC100793620, LOC100793703, LOC100793745, LOC100793757, LOC100793793, LOC100793803, LOC100793822, LOC100793912, LOC100793950, LOC100794013, LOC100794029, LOC100794043, LOC100794095, LOC100794121, LOC100794250, LOC100794368, LOC100794373, LOC100794395, LOC100794412, LOC100794517, LOC100794523, LOC100794532, LOC100794544, LOC100794598, LOC100794615, LOC100794711, LOC100794720, LOC100794743, LOC100794772, LOC100794849, LOC100794889, LOC100794958, LOC100795029, LOC100795056, LOC100795090, LOC100795150, LOC100795156, LOC100795203, LOC100795239, LOC100795248, LOC100795250, LOC100795258, LOC100795274, LOC100795446, LOC100795462, LOC100795465, LOC100795484, LOC100795497, LOC100795523, LOC100795531, LOC100795532, LOC100795577, LOC100795669, LOC100795673, LOC100795684, LOC100795690, LOC100795749, LOC100795754, LOC100795759, LOC100795823, LOC100795859, LOC100795886, LOC100795933, LOC100795967, LOC100795988, LOC100796146, LOC100796161, LOC100796163, LOC100796226, LOC100796253, LOC100796274, LOC100796299, LOC100796447, LOC100796455, LOC100796458, LOC100796475, LOC100796522, LOC100796561, LOC100796573, LOC100796717, LOC100796732, LOC100796746, LOC100796758, LOC100796766, LOC100796793, LOC100796802, LOC100796803, LOC100796888, LOC100796915, LOC100796941, LOC100796947, LOC100796970, LOC100796978, LOC100797019, LOC100797033, LOC100797082, LOC100797117, LOC100797196, LOC100797221, LOC100797299, LOC100797320, LOC100797336, LOC100797464, LOC100797501, LOC100797533, LOC100797579, LOC100797583, LOC100797597, LOC100797608, LOC100797618, LOC100797626, LOC100797692, LOC100797727, LOC100797753, LOC100797758, LOC100797782, LOC100797803, LOC100797826, LOC100797849, LOC100797867, LOC100797871, LOC100797872, LOC100797904, LOC100797930, LOC100797935, LOC100797947, LOC100797949, LOC100797982, LOC100797997, LOC100798053, LOC100798079, LOC100798167, LOC100798192, LOC100798193, LOC100798219, LOC100798272, LOC100798293, LOC100798328, LOC100798375, LOC100798408, LOC100798454, LOC100798459, LOC100798500, LOC100798509, LOC100798571, LOC100798577, LOC100798614, LOC100798686, LOC100798719, LOC100798736, LOC100798772, LOC100798781, LOC100798787, LOC100798788, LOC100798929, LOC100798935, LOC100798942, LOC100799070, LOC100799142, LOC100799149, LOC100799182, LOC100799226, LOC100799244, LOC100799344, LOC100799358, LOC100799362, LOC100799375, LOC100799389, LOC100799400, LOC100799449, LOC100799462, LOC100799472, LOC100799487, LOC100799515, LOC100799546, LOC100799555, LOC100799562, LOC100799582, LOC100799583, LOC100799632, LOC100799682, LOC100799726, LOC100799748, LOC100799776, LOC100799836, LOC100799849, LOC100799873, LOC100799876, LOC100799915, LOC100799921, LOC100799994, LOC100800050, LOC100800065, LOC100800089, LOC100800090, LOC100800098, LOC100800121, LOC100800124, LOC100800143, LOC100800166, LOC100800187, LOC100800190, LOC100800253, LOC100800258, LOC100800309, LOC100800397, LOC100800509, LOC100800526, LOC100800606, LOC100800647, LOC100800668, LOC100800771, LOC100800794, LOC100800811, LOC100800820, LOC100800830, LOC100800925, LOC100800978, LOC100800990, LOC100800999, LOC100801046, LOC100801077, LOC100801105, LOC100801108, LOC100801175, LOC100801186, LOC100801288, LOC100801361, LOC100801405, LOC100801447, LOC100801456, LOC100801463, LOC100801502, LOC100801527, LOC100801691, LOC100801729, LOC100801743, LOC100801787, LOC100801832, LOC100801918, LOC100801923, LOC100801951, LOC100801998, LOC100802045, LOC100802062, LOC100802159, LOC100802163, LOC100802169, LOC100802183, LOC100802199, LOC100802257, LOC100802258, LOC100802266, LOC100802280, LOC100802347, LOC100802353, LOC100802354, LOC100802449, LOC100802451, LOC100802480, LOC100802639, LOC100802665, LOC100802672, LOC100802688, LOC100802730, LOC100802732, LOC100802781, LOC100802789, LOC100802802, LOC100802853, LOC100802927, LOC100802993, LOC100802994, LOC100803020, LOC100803024, LOC100803029, LOC100803038, LOC100803053, LOC100803079, LOC100803126, LOC100803194, LOC100803204, LOC100803213, LOC100803230, LOC100803246, LOC100803287, LOC100803305, LOC100803306, LOC100803321, LOC100803324, LOC100803331, LOC100803434, LOC100803483, LOC100803498, LOC100803507, LOC100803533, LOC100803581, LOC100803630, LOC100803653, LOC100803677, LOC100803699, LOC100803721, LOC100803754, LOC100803764, LOC100803768, LOC100803922, LOC100803945, LOC100803962, LOC100804162, LOC100804205, LOC100804268, LOC100804402, LOC100804423, LOC100804434, LOC100804454, LOC100804458, LOC100804463, LOC100804548, LOC100804593, LOC100804624, LOC100804628, LOC100804632, LOC100804647, LOC100804687, LOC100804702, LOC100804707, LOC100804733, LOC100804746, LOC100804749, LOC100804775, LOC100804782, LOC100804853, LOC100804892, LOC100804904, LOC100804913, LOC100804928, LOC100804974, LOC100805016, LOC100805023, LOC100805035, LOC100805081, LOC100805114, LOC100805182, LOC100805195, LOC100805270, LOC100805275, LOC100805281, LOC100805303, LOC100805363, LOC100805517, LOC100805522, LOC100805538, LOC100805656, LOC100805689, LOC100805697, LOC100805704, LOC100805739, LOC100805786, LOC100805842, LOC100805860, LOC100805930, LOC100805941, LOC100805994, LOC100806100, LOC100806138, LOC100806168, LOC100806181, LOC100806198, LOC100806203, LOC100806209, LOC100806269, LOC100806278, LOC100806333, LOC100806342, LOC100806393, LOC100806416, LOC100806445, LOC100806463, LOC100806482, LOC100806498, LOC100806522, LOC100806543, LOC100806545, LOC100806561, LOC100806615, LOC100806626, LOC100806628, LOC100806699, LOC100806704, LOC100806761, LOC100806765, LOC100806771, LOC100806839, LOC100806844, LOC100806896, LOC100806927, LOC100806949, LOC100807013, LOC100807078, LOC100807081, LOC100807101, LOC100807109, LOC100807126, LOC100807276, LOC100807293, LOC100807302, LOC100807329, LOC100807342, LOC100807354, LOC100807427, LOC100807446, LOC100807448, LOC100807527, LOC100807531, LOC100807545, LOC100807629, LOC100807674, LOC100807697, LOC100807736, LOC100807763, LOC100807789, LOC100807796, LOC100807836, LOC100807840, LOC100807914, LOC100807954, LOC100807965, LOC100807966, LOC100807985, LOC100808016, LOC100808025, LOC100808057, LOC100808086, LOC100808119, LOC100808153, LOC100808177, LOC100808198, LOC100808225, LOC100808297, LOC100808326, LOC100808344, LOC100808361, LOC100808375, LOC100808392, LOC100808400, LOC100808421, LOC100808472, LOC100808482, LOC100808523, LOC100808651, LOC100808765, LOC100808791, LOC100808800, LOC100808892, LOC100808899, LOC100808911, LOC100808993, LOC100809016, LOC100809120, LOC100809191, LOC100809241, LOC100809346, LOC100809388, LOC100809394, LOC100809400, LOC100809452, LOC100809465, LOC100809504, LOC100809547, LOC100809630, LOC100809633, LOC100809659, LOC100809669, LOC100809727, LOC100809737, LOC100809783, LOC100809841, LOC100809892, LOC100809902, LOC100809919, LOC100810005, LOC100810013, LOC100810057, LOC100810076, LOC100810166, LOC100810191, LOC100810201, LOC100810217, LOC100810230, LOC100810237, LOC100810258, LOC100810270, LOC100810297, LOC100810341, LOC100810357, LOC100810397, LOC100810418, LOC100810421, LOC100810451, LOC100810496, LOC100810498, LOC100810536, LOC100810539, LOC100810558, LOC100810567, LOC100810739, LOC100810742, LOC100810754, LOC100810842, LOC100810846, LOC100810850, LOC100810895, LOC100810907, LOC100810924, LOC100810926, LOC100810978, LOC100811054, LOC100811080, LOC100811081, LOC100811089, LOC100811095, LOC100811127, LOC100811217, LOC100811237, LOC100811246, LOC100811288, LOC100811326, LOC100811331, LOC100811372, LOC100811438, LOC100811462, LOC100811486, LOC100811502, LOC100811514, LOC100811525, LOC100811528, LOC100811644, LOC100811656, LOC100811722, LOC100811750, LOC100811811, LOC100811820, LOC100811863, LOC100811955, LOC100812031, LOC100812133, LOC100812187, LOC100812202, LOC100812213, LOC100812265, LOC100812316, LOC100812326, LOC100812341, LOC100812342, LOC100812354, LOC100812365, LOC100812377, LOC100812383, LOC100812398, LOC100812443, LOC100812541, LOC100812549, LOC100812565, LOC100812567, LOC100812569, LOC100812604, LOC100812605, LOC100812677, LOC100812680, LOC100812696, LOC100812733, LOC100812763, LOC100812801, LOC100812868, LOC100812873, LOC100812918, LOC100812974, LOC100812989, LOC100813003, LOC100813168, LOC100813185, LOC100813194, LOC100813217, LOC100813221, LOC100813292, LOC100813298, LOC100813308, LOC100813347, LOC100813471, LOC100813488, LOC100813492, LOC100813552, LOC100813589, LOC100813678, LOC100814043, LOC100814069, LOC100814148, LOC100814183, LOC100814223, LOC100814236, LOC100814262, LOC100814296, LOC100814339, LOC100814366, LOC100814486, LOC100814518, LOC100814548, LOC100814603, LOC100814660, LOC100814676, LOC100814686, LOC100814739, LOC100814740, LOC100814757, LOC100814759, LOC100814788, LOC100814802, LOC100814810, LOC100814863, LOC100814910, LOC100814952, LOC100815070, LOC100815091, LOC100815125, LOC100815161, LOC100815181, LOC100815244, LOC100815285, LOC100815330, LOC100815336, LOC100815376, LOC100815377, LOC100815381, LOC100815436, LOC100815439, LOC100815450, LOC100815467, LOC100815480, LOC100815484, LOC100815504, LOC100815600, LOC100815644, LOC100815649, LOC100815703, LOC100815724, LOC100815736, LOC100815745, LOC100815931, LOC100815953, LOC100815956, LOC100815977, LOC100815981, LOC100816038, LOC100816054, LOC100816070, LOC100816122, LOC100816209, LOC100816228, LOC100816277, LOC100816327, LOC100816430, LOC100816439, LOC100816443, LOC100816467, LOC100816582, LOC100816642, LOC100816684, LOC100816716, LOC100816906, LOC100816924, LOC100816963, LOC100816988, LOC100816995, LOC100817097, LOC100817230, LOC100817266, LOC100817332, LOC100817372, LOC100817401, LOC100817414, LOC100817424, LOC100817449, LOC100817473, LOC100817490, LOC100817530, LOC100817534, LOC100817591, LOC100817605, LOC100817706, LOC100817730, LOC100817791, LOC100817995, LOC100818016, LOC100818028, LOC100818061, LOC100818067, LOC100818071, LOC100818087, LOC100818095, LOC100818103, LOC100818234, LOC100818288, LOC100818312, LOC100818376, LOC100818379, LOC100818441, LOC100818456, LOC100818466, LOC100818483, LOC100818509, LOC100818512, LOC100818522, LOC100818536, LOC100818593, LOC100818642, LOC100818765, LOC100818771, LOC100818776, LOC100818822, LOC100818861, LOC100818985, LOC100818990, LOC100819023, LOC100819069, LOC100819087, LOC100819161, LOC100819184, LOC100819192, LOC100819268, LOC100819340, LOC100819373, LOC100819400, LOC100819439, LOC100819464, LOC100819481, LOC100819495, LOC100819513, LOC100819571, LOC100819595, LOC100819617, LOC100819622, LOC100819649, LOC100819692, LOC100819703, LOC100819714, LOC100819726, LOC100819730, LOC100819768, LOC100819824, LOC100819889, LOC100819968, LOC100820010, LOC100820075, LOC100820119, LOC100820185, LOC100820190, LOC100820237, LOC100820256, LOC100820307, LOC100820316, LOC100820343, LOC100820364, LOC100820417, LOC100820446, LOC100820448, LOC100820506, LOC100820554, LOC100820573, LOC100820582, LOC100820609, LOC102659420, LOC102659700, LOC102660829, LOC102661081, LOC102662702, LOC102663407, LOC102663764, LOC106794811, LOC106795437, LOC106796594, LOC106796618, LOC106796737, LOC106797152, LOC106797238, LOC112997610, LOC113001172, LOC121172616, LOC121172631, LOC121174789, LOC121174912, LOC547523, LOC547546, LOC547631, LOC547632, LOC547634, LOC547640, LOC547658, LOC547659, LOC547792, LOC547813, LOC547866, LOC547867, LOC547940, LOC547972, LOC548073, LOC548082, LOC732543, LOC732558, LOC732565, LOC732566, LOC732570, LOC732571, LOC732577, LOC732650, LOC732655, LOC732659, LOC732660, LOC778136, LOC778195, MDH-1, MIPS, MIPS4, MMT1, MMT2, NCED2, NRAMP7, OAS-TL1, OAS-TL2, OAS-TL4, P42-1, P5CR, PAL1.1, PAL1.2, PAL1.3, PAL2.1, PAL2.2, PAL2.3, PAL3.1, PDH, PIF4A, PIF4B, PIN1A, PIN1B, PIN2A, PIN2B, PIN3A, PIN3B, PIN3D, PIN5A, PIN9C, PMM, PSD2, PUR3, RBCS1, RBCS2, SAT1, SDP6, SF3'H1, SGF14J, SGF14M, SLR1, SMT2-1, SMT2-2, SOD1, SODB, SODB2, SPL9C, SPL9D, SS, TGA04, TGA05, TGA17, TGA27, TIR1A, TIR1B, TIR1C, TIR1D, TPS2, TPS22, TRE1, TSA, UGD1, UR2, UR9, USP1, VTE2-2, WRKY16, WRKY27, WRKY30, WRKY31, WRKY52, WRKY56, YUC2A, pgi
Oryza sativa Japonica Group genes: CPK13, CPK5, RBOHE, RBOHF